FMN biosynthesis in Paenibacillus phyllosphaerae

Class: Cofactor biosynthesis. Proteins placed by automatic annotation (unreviewed entries).

Sub-pathway: FMN from riboflavin (ATP route)
Step 1 of 1: riboflavin kinase (EC 2.7.1.26); FAD synthase (EC 2.7.7.2). Genes: FHS18_001492 (A0A7W5AVA6)
  riboflavin + ATP = FMN + ADP + H(+) [RHEA:14357]
  FMN + ATP + H(+) = FAD + diphosphate [RHEA:17237]
